Selenocompound metabolism - Citrobacter portucalensis
KEGG pathway cpot00450
Organism: Citrobacter portucalensis (Prokaryotes > Bacteria > Enterobacteria > Citrobacter)
Genes are placed on KEGG's reference pathway by orthology. The organism may not use every step.
Class: Metabolism > Metabolism of other amino acids

Reactions:
* L-Selenocysteine => L-Alanine + Hydrogen selenide. L-Selenocysteine + Reduced acceptor <=> Hydrogen selenide + L-Alanine + Acceptor (R03599, EC 4.4.1.16). Catalysed by cysteine desulfurase / selenocysteine lyase: sufS (FOB25_01000).
* Hydrogen selenide => Selenophosphoric acid. ATP + Hydrogen selenide + H2O <=> AMP + Selenophosphoric acid + Orthophosphate (R03595, EC 2.7.9.3). Catalysed by selenide, water dikinase: selD (FOB25_01485).
* L-Seryl-tRNA(Sec) + Selenophosphoric acid => L-Selenocysteinyl-tRNA(Sec). L-Seryl-tRNA(Sec) + Selenophosphoric acid <=> L-Selenocysteinyl-tRNA(Sec) + Orthophosphate (R08219, EC 2.9.1.1). Catalysed by L-seryl-tRNA(Ser) seleniumtransferase: FOB25_08600, FOB25_12105.
* Selenate => Adenylyl selenate. ATP + Selenate <=> Diphosphate + Adenylyl selenate (R04929, EC 2.7.7.4). Catalysed by sulfate adenylyltransferase subunit 1: cysN (FOB25_16355); sulfate adenylyltransferase subunit 2: cysD (FOB25_16350).
* L-Selenocysteine => L-Selenocystathionine. O-Phosphorylhomoserine + L-Selenocysteine <=> L-Selenocystathionine + Orthophosphate (R04944, EC 2.5.1.48). Catalysed by cystathionine gamma-synthase: metB (FOB25_10250).
* L-Selenocystathionine => Selenohomocysteine. L-Selenocystathionine + H2O <=> Selenohomocysteine + Ammonia + Pyruvate (R04941, EC 4.4.1.13). Catalysed by cysteine-S-conjugate beta-lyase: metC (FOB25_07970), metC (FOB25_15135); cysteine-S-conjugate beta-lyase: FOB25_00400, FOB25_06335, FOB25_17105.
* Selenohomocysteine => L-Selenomethionine. Selenohomocysteine + 5-Methyltetrahydropteroyltri-L-glutamate <=> L-Selenomethionine + Tetrahydropteroyltri-L-glutamate (R09365, EC 2.1.1.13, 2.1.1.14). Catalysed by 5-methyltetrahydrofolate--homocysteine methyltransferase: metH (FOB25_09850); 5-methyltetrahydropteroyltriglutamate--homocysteine methyltransferase: metE (FOB25_10865).
* L-Selenomethionine => Methaneselenol. L-Selenomethionine + H2O <=> Methaneselenol + Ammonia + 2-Oxobutanoate (R04770, EC 4.4.1.11). Catalysed by methionine-gamma-lyase: megL (FOB25_12350).
* L-Selenomethionine => Selenomethionyl-tRNA(Met). ATP + L-Selenomethionine + tRNA(Met) <=> AMP + Diphosphate + Selenomethionyl-tRNA(Met) (R04773, EC 6.1.1.10). Catalysed by methionyl-tRNA synthetase: metG (FOB25_19615).
* L-Selenocysteine => L-Selenocystathionine. O-Succinyl-L-homoserine + L-Selenocysteine <=> L-Selenocystathionine + Succinate (R04946, EC 2.5.1.48). Catalysed by cystathionine gamma-synthase: metB.
* Selenate => Selenite. Selenite + H2O + Ferricytochrome c <=> Selenate + Ferrocytochrome c (R07229, EC 1.97.1.9). Catalysed by Tat-targeted selenate reductase subunit YnfE: FOB25_00185.
* Selenite => Hydrogen selenide. Hydrogen selenide + 3 NADP+ + 3 H2O <=> Selenite + 3 NADPH + 5 H+ (R03596, EC 1.8.1.9). Catalysed by thioredoxin reductase (NADPH): trxB (FOB25_03300).
* Methylselenic acid => Methaneselenol. 2 NADPH + 2 H+ + Methylselenic acid <=> 2 NADP+ + 2 H2O + Methaneselenol (R09372, EC 1.8.1.9). Catalysed by thioredoxin reductase (NADPH): trxB.
